L-lysine degradation via saccharopine pathway in Alkalimonas amylolytica

Class: Amino-acid degradation. Proteins placed by automatic annotation (unreviewed entries).

Sub-pathway: glutaryl-CoA from L-lysine
Step 6 of 6: dihydrolipoyllysine-residue succinyltransferase (EC 2.3.1.61). Genes: SAMN04488051_102387 (A0A1H3ZVW9)
  N(6)-[(R)-dihydrolipoyl]-L-lysyl-[protein] + succinyl-CoA = N(6)-[(R)-S(8)-succinyldihydrolipoyl]-L-lysyl-[protein] + CoA [RHEA:15213]
